Pdk2
Organism: Rattus norvegicus (translated from human by orthology)
Modification: phosphorylation
Evidence: text mining, prediction, high-throughput screens or automatic expansion of pathway diagrams; not curated as such by hand; the effect may be indirect

Proteins and sites reported downstream:
- Akt1: Thr308 [Sparser; PMID 11369519]